L-leucine biosynthesis in Ramlibacter pinisoli

Class: Amino-acid biosynthesis. Proteins placed by automatic annotation (unreviewed entries).

Sub-pathway: L-leucine from 3-methyl-2-oxobutanoate
Step 1 of 4: 2-isopropylmalate synthase (EC 2.3.3.13). Genes: leuA (GON04_16960, A0A6N8IW10), leuA (GON04_16965, A0A6N8IWW9)
  3-methyl-2-oxobutanoate + acetyl-CoA + H2O = (2S)-2-isopropylmalate + CoA + H(+) [RHEA:21524]
Step 2 of 4: 3-isopropylmalate dehydratase (EC 4.2.1.33). Genes: leuC (GON04_03660, A0A6N8INU3), leuD (GON04_06540, A0A6N8IQK7), leuC (GON04_06530, A0A6N8IQU7), leuD (GON04_03655, A0A6N8IQW1), leuC (GON04_15705, A0A6N8IWH5), leuD (GON04_15710, A0A6N8IY88), leuD (GON04_22895, A0A6N8J0H4)
  (2R,3S)-3-isopropylmalate = (2S)-2-isopropylmalate [RHEA:32287]
Step 3 of 4: 3-isopropylmalate dehydrogenase (EC 1.1.1.85). Genes: leuB (GON04_06550, A0A6N8ISM7)
  (2R,3S)-3-isopropylmalate + NAD(+) = 4-methyl-2-oxopentanoate + CO2 + NADH [RHEA:32271]
Step 4 of 4: branched-chain-amino-acid transaminase (EC 2.6.1.42). Genes: ilvE (GON04_00985, A0A6N8IP51)
  L-valine + 2-oxoglutarate = 3-methyl-2-oxobutanoate + L-glutamate [RHEA:24813]
  L-leucine + 2-oxoglutarate = 4-methyl-2-oxopentanoate + L-glutamate [RHEA:18321]
  L-isoleucine + 2-oxoglutarate = (S)-3-methyl-2-oxopentanoate + L-glutamate [RHEA:24801]
